A KEGG organism pathway
Organism: Sporomusa silvacetica (Prokaryotes > Bacteria > other Bacillota > Sporomusa)
Projected from a reference pathway through KEGG orthologs, so not all of it need apply to this organism.
Only part of this genome's gene assignments is listed here.

Reactions
* 4-Aminobutanoate <=> Succinate semialdehyde. 4-Aminobutanoate + 2-Oxoglutarate <=> Succinate semialdehyde + L-Glutamate (R01648, EC 2.6.1.19). Catalysed by 4-aminobutyrate aminotransferase: argD_2 (SPSIL_031360); 4-aminobutyrate aminotransferase / (S)-3-amino-2-methylpropionate transaminase / 5-aminovalerate transaminase: gabT (SPSIL_055220).
* L-Glutamate <=> Ammonia + 2-Oxoglutarate. L-Glutamate + NADP+ + H2O <=> 2-Oxoglutarate + Ammonia + NADPH + H+ (R00248, EC 1.4.1.4). Catalysed by glutamate dehydrogenase (NADP+): gdh (SPSIL_057030).
* L-Glutamine => Ammonia + L-Glutamate. L-Glutamine + H2O <=> L-Glutamate + Ammonia (R00256, EC 6.3.5.5). Catalysed by carbamoyl-phosphate synthase small subunit: carA (SPSIL_030690).
* L-Glutamine => Carbamoyl phosphate. 2 ATP + L-Glutamine + HCO3- + H2O <=> 2 ADP + Orthophosphate + L-Glutamate + Carbamoyl phosphate (R00575, EC 6.3.5.5). Catalysed by carbamoyl-phosphate synthase small subunit: carA.
* L-Glutamine => D-Glucosamine 6-phosphate. L-Glutamine + D-Fructose 6-phosphate <=> L-Glutamate + D-Glucosamine 6-phosphate (R00768, EC 2.6.1.16). Catalysed by glutamine---fructose-6-phosphate transaminase (isomerizing): glmS_1 (SPSIL_004830).
* L-Glutamine => 5-Phosphoribosylamine. 5-Phosphoribosylamine + Diphosphate + L-Glutamate <=> L-Glutamine + 5-Phospho-alpha-D-ribose 1-diphosphate + H2O (R01072, EC 2.4.2.14). Catalysed by amidophosphoribosyltransferase: purF (SPSIL_015960).
* Pyruvate => L-Alanine. L-Alanine + NAD+ + H2O <=> Pyruvate + Ammonia + NADH + H+ (R00396, EC 1.4.1.1). Catalysed by alanine dehydrogenase: ald_1 (SPSIL_000850), ald_2 (SPSIL_018020), ald_3 (SPSIL_044700).
* L-Aspartate <=> Oxaloacetate. L-Aspartate + 2-Oxoglutarate <=> Oxaloacetate + L-Glutamate (R00355, EC 2.6.1.1). Catalysed by aspartate aminotransferase: aspC_1 (SPSIL_035090).
* L-Aspartate => Oxaloacetate. L-Aspartate + H2O + Oxygen <=> Oxaloacetate + Ammonia + Hydrogen peroxide (R00357, EC 1.4.3.16). Catalysed by L-aspartate oxidase: nadB (SPSIL_050480).
* L-Asparagine => L-Aspartate. L-Asparagine + H2O <=> L-Aspartate + Ammonia (R00485, EC 3.5.1.1). Catalysed by L-asparaginase: ansB (SPSIL_007980).
* L-Aspartate => Fumarate. L-Aspartate <=> Fumarate + Ammonia (R00490, EC 4.3.1.1). Catalysed by aspartate ammonia-lyase: aspA (SPSIL_058970).
* L-Aspartate <=> L-Asparagine. ATP + L-Aspartate + L-Glutamine + H2O <=> AMP + Diphosphate + L-Asparagine + L-Glutamate (R00578, EC 6.3.5.4). Catalysed by asparagine synthase (glutamine-hydrolysing): asnO_1 (SPSIL_008490), SPSIL_010580, asnO_2 (SPSIL_026350).
* L-Aspartate => N6-(1,2-Dicarboxyethyl)-AMP. GTP + IMP + L-Aspartate <=> GDP + Orthophosphate + N6-(1,2-Dicarboxyethyl)-AMP (R01135, EC 6.3.4.4). Catalysed by adenylosuccinate synthase: purA (SPSIL_058510).
* N6-(1,2-Dicarboxyethyl)-AMP => Fumarate. N6-(1,2-Dicarboxyethyl)-AMP <=> Fumarate + AMP (R01083, EC 4.3.2.2). Catalysed by adenylosuccinate lyase: purB (SPSIL_049750).
* L-Aspartate => N-Carbamoyl-L-aspartate. Carbamoyl phosphate + L-Aspartate <=> Orthophosphate + N-Carbamoyl-L-aspartate (R01397, EC 2.1.3.2). Catalysed by aspartate carbamoyltransferase catalytic subunit: pyrB (SPSIL_030710).
* L-Aspartate => N-(L-Arginino)succinate. ATP + L-Citrulline + L-Aspartate <=> AMP + Diphosphate + N-(L-Arginino)succinate (R01954, EC 6.3.4.5). Catalysed by argininosuccinate synthase: argG (SPSIL_004750).
* N-(L-Arginino)succinate => Fumarate. N-(L-Arginino)succinate <=> Fumarate + L-Arginine (R01086, EC 4.3.2.1). Catalysed by argininosuccinate lyase: argH (SPSIL_004760).

Name of this pathway: Alanine, aspartate and glutamate metabolism - Sporomusa silvacetica
KEGG pathway ssid00250
Class: Metabolism > Amino acid metabolism
